# Protein modification > glycosylation > N-linked glycosylation > oligosaccharyl transferase (OST) complex

Organism: Zoysia japonica ssp. nagirizaki
Source: MapMan bin assignment (PLAZA 5.0)

Protein modification > glycosylation > N-linked glycosylation > oligosaccharyl transferase (OST) complex > component OST1 (2):
Zjn_sc00255.1.g00030.1.sm.mkhc, Zjn_sc00003.1.g13720.1.sm.mkhc

Protein modification > glycosylation > N-linked glycosylation > oligosaccharyl transferase (OST) complex > component OST2 (2):
Zjn_sc00007.1.g03330.1.cf.mkhc, Zjn_sc00066.1.g03230.1.cf.mkhc

Protein modification > glycosylation > N-linked glycosylation > oligosaccharyl transferase (OST) complex > component OST3/6 (1):
- Zjn_sc00153.1.g00230.1.sm.mk

Protein modification > glycosylation > N-linked glycosylation > oligosaccharyl transferase (OST) complex > component OST4 (1):
Zjn_sc00010.1.g00560.1.am.mkhc

Protein modification > glycosylation > N-linked glycosylation > oligosaccharyl transferase (OST) complex > component HAP6 (2):
- Zjn_sc00009.1.g03170.1.sm.mkhc
- Zjn_sc00034.1.g03630.1.am.mkhc

Protein modification > glycosylation > N-linked glycosylation > oligosaccharyl transferase (OST) complex > component STT3 (3):
Zjn_sc00023.1.g06490.1.sm.mkhc, Zjn_sc00027.1.g04210.1.sm.mkhc, Zjn_sc00004.1.g13400.1.sm.mkhc

Identifier: 18.1.1.5
Parent bin: Protein modification > glycosylation > N-linked glycosylation
Child terms with annotated genes: Protein modification > glycosylation > N-linked glycosylation > oligosaccharyl transferase (OST) complex > component OST1 (2); Protein modification > glycosylation > N-linked glycosylation > oligosaccharyl transferase (OST) complex > component OST2 (2); Protein modification > glycosylation > N-linked glycosylation > oligosaccharyl transferase (OST) complex > component OST3/6 (1); Protein modification > glycosylation > N-linked glycosylation > oligosaccharyl transferase (OST) complex > component OST4 (1); Protein modification > glycosylation > N-linked glycosylation > oligosaccharyl transferase (OST) complex > component HAP6 (2); Protein modification > glycosylation > N-linked glycosylation > oligosaccharyl transferase (OST) complex > component STT3 (3)
